A KEGG organism pathway
Organism: Allobosea sp. Tri-49 (Prokaryotes > Bacteria > Alphaproteobacteria > Allobosea)
The steps and any description are KEGG's general ones. This genome's genes are matched to them by orthology.

[Interactions and regulation (reference wiring, genes placed by orthology)]
BLM15_20910 [ptsH] activates BLM15_20915 [manXa] by phosphorylation.
BLM15_20915 [manXa] is linked to D-Mannose 6-phosphate (relation type not given).
D-Mannose is linked to BLM15_20915 [manXa] (relation type not given).
Nitrogen is linked to BLM15_16345 [ptsN] (relation type not given).

[Genes]
BLM15_20910: serine kinase [K02784]
BLM15_20915: PTS fructose transporter subunit IIA [K02793; EC 2.7.1.191]
BLM15_15780: phosphoenolpyruvate--protein phosphotransferase [K08484; EC 2.7.3.9]
BLM15_16345: PTS IIA-like nitrogen-regulatory protein PtsN [K02806; EC 2.7.1.-]

Name of this pathway: Phosphotransferase system (PTS) - Allobosea sp. Tri-49
KEGG pathway boi02060
Class: Environmental Information Processing > Membrane transport
